L-valine degradation in Mesorhizobium australicum

Class: Amino-acid degradation. Proteins placed by automatic annotation (unreviewed entries).

Member: 3-hydroxyisobutyrate dehydrogenase (EC 1.1.1.31). Genes: SAMN02982922_4016 (A0A1X7PGX3)
  3-hydroxy-2-methylpropanoate + NAD(+) = 2-methyl-3-oxopropanoate + NADH + H(+) [RHEA:17681]
